5-phospho-alpha-D-ribose 1-diphosphate biosynthesis in Acetomicrobium thermoterrenum DSM 13490

Class: Metabolic intermediate biosynthesis. Proteins placed by automatic annotation (unreviewed entries).

Sub-pathway: 5-phospho-alpha-D-ribose 1-diphosphate from D-ribose 5-phosphate (route I)
Step 1 of 1: ribose-phosphate diphosphokinase (EC 2.7.6.1). Genes: prs (SAMN03080603_00265, A0A1H3DR15)
  D-ribose 5-phosphate + ATP = 5-phospho-alpha-D-ribose 1-diphosphate + AMP + H(+) [RHEA:15609]

Not placed at a step:
Member: phosphopentomutase (EC 5.4.2.7). Genes: deoB (SAMN03080603_01552, A0A1H3GLA2)
  alpha-D-ribose 1-phosphate = D-ribose 5-phosphate [RHEA:18793]
  2-deoxy-alpha-D-ribose 1-phosphate = 2-deoxy-D-ribose 5-phosphate [RHEA:27658]
